EMBL GEMs Pararhodospirillum photometricum DSM 122: Cysteine Metabolism
Organism: Pararhodospirillum photometricum DSM 122
12 reactions and 18 genes.
The model file names no subsystems; reactions are grouped by the subsystem or pathway that their identifiers have in BiGG, VMH, KEGG or MetaCyc, so a group may be only a fragment of its pathway.

- Cys-Gly + H2O => L-Cysteine + Glycine in the cytosol. Alanyl aminopeptidase (cys-gly) (EC 3.4.13.18), encoded by WP_014415545.1.
- O-Acetyl-L-serine + Reduced thioredoxin + Thiosulfate <=> Acetate + L-Cysteine + H+ + Sulfite + Oxidized thioredoxin in the cytosol. Cysteine synthase  Thiosulfate (EC 2.5.1.47, 2.5.1.49, 4.2.99.8), encoded by WP_014414056.1.
- L-Cysteine + H2O => Hydrogen sulfide + Ammonium + Pyruvate in the cytosol. Cysteine Desulfhydrase (EC 4.4.1.8), encoded by WP_014413398.1 or WP_041795994.1.
- O-Acetyl-L-serine + Hydrogen sulfide => Acetate + L-Cysteine + H+ in the cytosol. Cysteine synthase (EC 2.5.1.65), encoded by WP_014413395.1 or WP_014414056.1 or WP_014415667.1.
- O-Acetyl-L-serine + Hydrogen sulfide => Acetate + L-Cysteine in the cytosol. Cysteine synthase (EC 2.5.1.47, 2.5.1.65), encoded by WP_014414056.1.
- ATP + GTP + H2O + Sulfate => Adenosine 5'-phosphosulfate + GDP + Phosphate + Diphosphate in the cytosol. Sulfate adenyltransferase (EC 2.7.7.4), encoded by WP_041794585.1.
- Adenosine 5'-phosphosulfate + ATP => ADP + H+ + 3'-Phosphoadenylyl sulfate in the cytosol. Adenylyl-sulfate kinase (EC 2.7.1.25), no gene assigned.
- 3'-Phosphoadenylyl sulfate + Reduced thioredoxin => 2 H+ + Adenosine 3',5'-bisphosphate + Sulfite + Oxidized thioredoxin in the cytosol. Phosphoadenylyl-sulfate reductase (thioredoxin) (EC 1.8.4.8), encoded by WP_014413957.1 or WP_014414042.1 or WP_014415359.1 or WP_041795391.1.
- H2O + Adenosine 3',5'-bisphosphate => AMP + Phosphate in the cytosol. 3',5'-bisphosphate nucleotidase (EC 3.1.3.7), encoded by WP_041793639.1 or WP_081581706.1.
- Glutaredoxin (reduced) + 3'-Phosphoadenylyl sulfate => Glutaredoxin (oxidized) + 2 H+ + Adenosine 3',5'-bisphosphate + Sulfite in the cytosol. Phosphoadenylyl-sulfate reductase (glutaredoxin) (EC 1.8.4.8), encoded by WP_041794750.1 or WP_041796024.1.
- Acetyl-CoA + L-Serine <=> O-Acetyl-L-serine + CoA in the cytosol. Serine O-acetyltransferase (EC 2.3.1.30), encoded by WP_041797645.1 or WP_081581692.1.
- O-Acetyl-L-serine + Thiosulfate => Acetate + S-Sulfo-L-cysteine in the cytosol. O-acetyl-L-serine sulfhydrylase (EC 2.5.1.47), encoded by WP_014413375.1 or WP_014414056.1.

Genes: WP_014414056.1, WP_014415545.1, WP_041793639.1, WP_081581706.1, WP_014413398.1, WP_041795994.1, WP_014413395.1, WP_014415667.1, WP_014413957.1, WP_014414042.1, WP_014415359.1, WP_041795391.1, WP_041794750.1, WP_041796024.1, WP_041794585.1, WP_041797645.1, WP_081581692.1, WP_014413375.1